Pentose phosphate pathway in Ladona fulva

Class: Carbohydrate degradation. Proteins placed by automatic annotation (unreviewed entries).

Sub-pathway: D-ribose 5-phosphate from D-ribulose 5-phosphate (non-oxidative stage)
Step 1 of 1: ribose-5-phosphate isomerase (EC 5.3.1.6). Genes: J437_LFUL005639 (A0A8K0NWA4)
  aldehydo-D-ribose 5-phosphate = D-ribulose 5-phosphate [RHEA:14657]

Sub-pathway: D-ribulose 5-phosphate from D-glucose 6-phosphate (oxidative stage)
Step 1 of 3: glucose-6-phosphate dehydrogenase (NADP(+)) (EC 1.1.1.49); glucose-6-phosphate dehydrogenase [NAD(P)(+)] (EC 1.1.1.363). Genes: J437_LFUL018313 (A0A8K0PA38)
  D-glucose 6-phosphate + NADP(+) = 6-phospho-D-glucono-1,5-lactone + NADPH + H(+) [RHEA:15841]
Step 2 of 3: 6-phosphogluconolactonase (EC 3.1.1.31). Genes: J437_LFUL009918 (A0A8K0KCI5)
  6-phospho-D-glucono-1,5-lactone + H2O = 6-phospho-D-gluconate + H(+) [RHEA:12556]
Step 3 of 3: phosphogluconate dehydrogenase (NADP(+)-dependent, decarboxylating) (EC 1.1.1.44). Genes: J437_LFUL013845 (A0A8K0KLS6)
  6-phospho-D-gluconate + NADP(+) = D-ribulose 5-phosphate + CO2 + NADPH [RHEA:10116]

Not placed at a step:
Other members. Genes: J437_LFUL002759 (A0A8K0JVM7)
